Coenzyme A biosynthesis in Cellulomonas fimi ATCC 484

Class: Cofactor biosynthesis. Proteins placed by automatic annotation (unreviewed entries).

Sub-pathway: CoA from (R)-pantothenate
Step 1 of 5: pantothenate kinase (EC 2.7.1.33). Genes: coaA (Celf_1046, F4H213)
  (R)-pantothenate + ATP = (R)-4'-phosphopantothenate + ADP + H(+) [RHEA:16373]
Step 3 of 5: phosphopantothenoylcysteine decarboxylase (EC 4.1.1.36); phosphopantothenate--cysteine ligase (CTP) (EC 6.3.2.5). Genes: coaBC (Celf_1972, F4GZQ8)
  N-[(R)-4-phosphopantothenoyl]-L-cysteine + H(+) = (R)-4'-phosphopantetheine + CO2 [RHEA:16793]
  (R)-4'-phosphopantothenate + L-cysteine + CTP = N-[(R)-4-phosphopantothenoyl]-L-cysteine + CMP + diphosphate + H(+) [RHEA:19397]
Step 4 of 5: pantetheine-phosphate adenylyltransferase (EC 2.7.7.3). Genes: coaD (Celf_2441, F4H491)
  (R)-4'-phosphopantetheine + ATP + H(+) = 3'-dephospho-CoA + diphosphate [RHEA:19801]
Step 5 of 5: dephospho-CoA kinase (EC 2.7.1.24). Genes: coaE (Celf_1849, F4GYY9)
  3'-dephospho-CoA + ATP = ADP + CoA + H(+) [RHEA:18245]
